MapMan bin: Cell cycle organisation > cell cycle control > regulation > MuvB/DREAM regulatory complexes > E2F-DP dimer > component E2F
Species: Secale cereale
Database: MapMan bin assignment (PLAZA 5.0)
Identifier: 13.1.2.1.4.1
Parent bin: Cell cycle organisation > cell cycle control > regulation > MuvB/DREAM regulatory complexes > E2F-DP dimer

Genes assigned to this bin (4):
GWHGASIY008713 GWHGASIY025296 GWHGASIY031941 GWHGASIY041745
